Organism: Carica papaya
Source: MapMan bin assignment (PLAZA 5.0)

Genes assigned to this bin (2):
- Cpa.g.c38539
- Cpa.g.sc9.46

MapMan bin: Protein biosynthesis > ribosome biogenesis > large ribosomal subunit (LSU) > LSU proteome > component RPL7a
Identifier: 17.1.2.1.6
Parent bin: Protein biosynthesis > ribosome biogenesis > large ribosomal subunit (LSU) > LSU proteome
